# RNA processing > messenger ribonucleoparticle (mRNP) export > TREX/THO mRNP trafficking complex > THO subcomplex > component THOC7

Organism: Cardamine hirsuta
Source: MapMan bin assignment (PLAZA 5.0)

Genes assigned to this bin (2):
- CARHR076980
- CARHR196370

Identifier: 16.10.1.1.6
Parent bin: RNA processing > messenger ribonucleoparticle (mRNP) export > TREX/THO mRNP trafficking complex > THO subcomplex
